A KEGG organism pathway
Organism: Mycoplasmopsis equigenitalium (Prokaryotes > Bacteria > Mycoplasmatota > Mycoplasmopsis)
The steps and any description are KEGG's general ones. This genome's genes are matched to them by orthology.
Only part of this genome's gene assignments is listed here.

[Reactions]
L-Tyrosine => L-Tyrosyl-tRNA(Tyr). ATP + L-Tyrosine + tRNA(Tyr) <=> AMP + Diphosphate + L-Tyrosyl-tRNA(Tyr) (R02918, EC 6.1.1.1). Catalysed by tyrosyl-tRNA synthetase: tyrS (NPA09_01050).
L-Asparagine => L-Asparaginyl-tRNA(Asn). ATP + L-Asparagine + tRNA(Asn) <=> AMP + Diphosphate + L-Asparaginyl-tRNA(Asn) (R03648, EC 6.1.1.22). Catalysed by asparaginyl-tRNA synthetase: asnS (NPA09_02475).
L-Asparaginyl-tRNA(Asn) => L-Aspartyl-tRNA(Asn). L-Asparaginyl-tRNA(Asn) + L-Glutamate + Orthophosphate + ADP <=> L-Aspartyl-tRNA(Asn) + L-Glutamine + ATP + H2O (R04212, EC 6.3.5.6). Catalysed by aspartyl-tRNA(Asn)/glutamyl-tRNA(Gln) amidotransferase subunit B: gatB (NPA09_00305).
L-Glutamate => L-Glutamyl-tRNA(Gln). ATP + L-Glutamate + tRNA(Gln) <=> AMP + Diphosphate + L-Glutamyl-tRNA(Gln) (R03651, EC 6.1.1.24). Catalysed by nondiscriminating glutamyl-tRNA synthetase: gltX (NPA09_03300).
Glutaminyl-tRNA => L-Glutamyl-tRNA(Gln). Glutaminyl-tRNA + L-Glutamate + Orthophosphate + ADP <=> L-Glutamyl-tRNA(Gln) + L-Glutamine + ATP + H2O (R03905, EC 6.3.5.7). Catalysed by aspartyl-tRNA(Asn)/glutamyl-tRNA(Gln) amidotransferase subunit B: gatB.
L-Isoleucine => L-Isoleucyl-tRNA(Ile). ATP + L-Isoleucine + tRNA(Ile) <=> AMP + Diphosphate + L-Isoleucyl-tRNA(Ile) (R03656, EC 6.1.1.5). Catalysed by isoleucyl-tRNA synthetase: ileS (NPA09_02510).
L-Lysine => L-Lysyl-tRNA. ATP + L-Lysine + tRNA(Lys) <=> AMP + Diphosphate + L-Lysyl-tRNA (R03658, EC 6.1.1.6). Catalysed by lysyl-tRNA synthetase, class II: lysS (NPA09_00605).
L-Phenylalanine => L-Phenylalanyl-tRNA(Phe). ATP + L-Phenylalanine + tRNA(Phe) <=> AMP + Diphosphate + L-Phenylalanyl-tRNA(Phe) (R03660, EC 6.1.1.20). Catalysed by phenylalanyl-tRNA synthetase alpha chain: pheS (NPA09_02445).
L-Proline => L-Prolyl-tRNA(Pro). ATP + L-Proline + tRNA(Pro) <=> AMP + Diphosphate + L-Prolyl-tRNA(Pro) (R03661, EC 6.1.1.15). Catalysed by prolyl-tRNA synthetase: proS (NPA09_03545).
L-Serine => L-Seryl-tRNA(Ser). ATP + L-Serine + tRNA(Ser) <=> AMP + Diphosphate + L-Seryl-tRNA(Ser) (R03662, EC 6.1.1.11). Catalysed by seryl-tRNA synthetase: serS (NPA09_00650).
L-Threonine => L-Threonyl-tRNA(Thr). ATP + L-Threonine + tRNA(Thr) <=> AMP + Diphosphate + L-Threonyl-tRNA(Thr) (R03663, EC 6.1.1.3). Catalysed by threonyl-tRNA synthetase: thrS (NPA09_01555).
L-Tryptophan => L-Tryptophanyl-tRNA(Trp). ATP + L-Tryptophan + tRNA(Trp) <=> AMP + Diphosphate + L-Tryptophanyl-tRNA(Trp) (R03664, EC 6.1.1.2). Catalysed by tryptophanyl-tRNA synthetase: trpS (NPA09_01560).
L-Aspartate => L-Aspartyl-tRNA(Asp). tRNA(Asp) + L-Aspartate + ATP <=> L-Aspartyl-tRNA(Asp) + Diphosphate + AMP (R05577, EC 6.1.1.12). Catalysed by aspartyl-tRNA synthetase: aspS (NPA09_03335).
L-Glutamate => L-Glutamyl-tRNA(Glu). tRNA(Glu) + L-Glutamate + ATP <=> L-Glutamyl-tRNA(Glu) + Diphosphate + AMP (R05578, EC 6.1.1.24). Catalysed by nondiscriminating glutamyl-tRNA synthetase: gltX.
L-Serine => L-Seryl-tRNA(Sec). ATP + L-Serine + tRNA(Sec) <=> AMP + Diphosphate + L-Seryl-tRNA(Sec) (R08218, EC 6.1.1.11). Catalysed by seryl-tRNA synthetase: serS.

[Other genes on the map]
NPA09_02395: tRNA-Glu [K14224]
NPA09_02540: tRNA-Ile [K14227]

The pathway described above: Aminoacyl-tRNA biosynthesis - Mycoplasmopsis equigenitalium
KEGG pathway meqi00970
Class: Genetic Information Processing > Translation
